Organism: Trichinella spiralis. Proteins placed by automatic annotation (unreviewed entries).

Member: succinate dehydrogenase (EC 1.3.5.1). Genes: sdha-1 (T01_12115, A0A0V1BVM4)
  a quinone + succinate = fumarate + a quinol [RHEA:40523]

Pathway: phosphatidylethanolamine biosynthesis (phospholipid metabolism) in Trichinella spiralis.
